EMBL GEMs Paenibacillus pini JCM 16418: Glycolysis / Gluconeogenesis
Organism: Paenibacillus pini JCM 16418
14 reactions and 24 genes.
The model file names no subsystems; reactions are grouped by the subsystem or pathway that their identifiers have in BiGG, VMH, KEGG or MetaCyc, so a group may be only a fragment of its pathway.

- Ethanol + Nicotinamide adenine dinucleotide phosphate ⇌ Acetaldehyde + H+ + Nicotinamide adenine dinucleotide phosphate - reduced in the cytosol. Alcohol dehydrogenase (ethanol, NADP) (EC 1.1.1.1, 1.1.1.184, 1.1.1.2), encoded by WP_036647515.1 or WP_036650858.1.
- D-Glycerate 2-phosphate ⇌ H2O + Phosphoenolpyruvate in the cytosol. Enolase (EC 4.2.1.11), encoded by WP_036650379.1.
- ADP + H+ + Phosphoenolpyruvate → ATP + Pyruvate in the cytosol. Pyruvate kinase (EC 2.7.1.40), encoded by WP_036645357.1 or WP_036646964.1.
- Coenzyme A + Nicotinamide adenine dinucleotide + Pyruvate → Acetyl-CoA + CO2 + Nicotinamide adenine dinucleotide - reduced in the cytosol. Pyruvate dehydrogenase (EC 2.3.1.12), encoded by (WP_036647115.1 and WP_036647116.1 and WP_036647117.1) or (WP_036647115.1 and WP_036647116.1 and WP_036647117.1 and WP_036647118.1).
- D-Fructose 1,6-bisphosphate ⇌ Dihydroxyacetone phosphate + Glyceraldehyde 3-phosphate in the cytosol. Fructose-bisphosphate aldolase (EC 4.1.2.13), encoded by WP_036652895.1.
- Dihydroxyacetone phosphate ⇌ Glyceraldehyde 3-phosphate in the cytosol. Triose-phosphate isomerase (EC 5.3.1.1), encoded by WP_036650375.1.
- Glyceraldehyde 3-phosphate + Nicotinamide adenine dinucleotide + Phosphate ⇌ 3-Phospho-D-glyceroyl phosphate + H+ + Nicotinamide adenine dinucleotide - reduced in the cytosol. Glyceraldehyde-3-phosphate dehydrogenase (EC 1.2.1.59), encoded by WP_036650370.1.
- Nicotinamide adenine dinucleotide + Dihydrolipolprotein → H+ + Nicotinamide adenine dinucleotide - reduced + Lipoylprotein in the cytosol. Glycine-cleavage complex (EC 1.8.1.4), encoded by WP_036647115.1.
- ATP + D-Glucose → ADP + D-Glucose 6-phosphate + H+ in the cytosol. Hexokinase (D-glucose:ATP) (EC 2.7.1.2), encoded by WP_036649325.1 or WP_036650339.1 or WP_052019956.1.
- D-Glucose 6-phosphate ⇌ D-Fructose 6-phosphate in the cytosol. Glucose-6-phosphate isomerase (EC 5.3.1.9), encoded by WP_036644984.1.
- D-Glycerate 2-phosphate ⇌ 3-Phospho-D-glycerate in the cytosol. Phosphoglycerate mutase (EC 5.4.2.12), encoded by WP_036645583.1 or WP_036647653.1 or WP_036649330.1 or WP_081765287.1.
- Glycogen + Phosphate → D-Glucose 1-phosphate in the cytosol. Glycogen phosphorylase, no gene assigned.
- ATP + D-Glucose 1-phosphate + H+ → ADPglucose + Diphosphate in the cytosol. Glucose-1-phosphate adenylyltransferase (EC 2.7.7.27), encoded by WP_036647104.1 or WP_036652607.1.
- ADPglucose → ADP + Glycogen + H+ in the cytosol. Glycogen synthase (ADPGlc) (EC 2.4.1.21), encoded by WP_036647103.1 or WP_036649426.1.

Genes: WP_036647515.1, WP_036650858.1, WP_036650379.1, WP_036652895.1, WP_036650370.1, WP_036647115.1, WP_036647103.1, WP_036649426.1, WP_036647104.1, WP_036652607.1, WP_036649325.1, WP_036650339.1, WP_052019956.1, WP_036647116.1, WP_036647117.1, WP_036647118.1, WP_036644984.1, WP_036645583.1, WP_036647653.1, WP_036649330.1, WP_081765287.1, WP_036645357.1, WP_036646964.1, WP_036650375.1